Organism: Mitsuokella jalaludinii. Proteins placed by automatic annotation (unreviewed entries).

Sub-pathway: formate from pyruvate
Step 1 of 1: formate C-acetyltransferase (EC 2.3.1.54). Genes: pflB (ERS852385_02060, A0A174C5P0)
  formate + acetyl-CoA = pyruvate + CoA [RHEA:11844]

Pathway: pyruvate fermentation (fermentation) in Mitsuokella jalaludinii.
